Organism: Limimaricola soesokkakensis. Proteins placed by automatic annotation (unreviewed entries).

Other members. Genes: CLV79_10520 (A0A1X6ZFE1)

Pathway: L-phenylalanine degradation (amino-acid degradation) in Limimaricola soesokkakensis.
